p53 signaling pathway - Macaca fascicularis (crab-eating macaque)
KEGG pathway mcf04115
Organism: Macaca fascicularis (crab-eating macaque) (Eukaryotes > Animals > Mammals > Primates)
Genes are placed on KEGG's reference pathway by orthology. The organism may not use every step.
Class: Cellular Processes > Cell growth and death

p53 activation is induced by a number of stress signals, including DNA damage, oxidative stress and activated oncogenes. The p53 protein is employed as a transcriptional activator of p53-regulated genes. This results in three major outputs; cell cycle arrest, cellular senescence or apoptosis. Other p53-regulated gene functions communicate with adjacent cells, repair the damaged DNA or set up positive and negative feedback loops that enhance or attenuate the functions of the p53 protein and integrate these stress responses with other signal transduction pathways.

Interactions and regulation (reference wiring, genes placed by orthology)
- Key: -> activation, -| inhibition, => induced expression, =| repressed expression, --- binding, -+- dissociation, ..> indirect effect, -/- lost interaction, ... state change.
- ATM -> CHEK2; TP53 (phosphorylation)
- CHEK2 -> TP53 (phosphorylation)
- TP53 -> MDM2
- TP53 => CDKN1A; SFN; RPRM; GADD45B/GADD45A/GADD45G; GTSE1; FAS; PIDD1; TNFRSF10B/TNFRSF10A; BAX; PMAIP1; TP53I3/EI24/102128861 [EI24]; SHISA5; PERP; ZMAT3; SIAH1/102147140 [SIAH1]; IGFBP3; SERPINE1; ADGRB1; CD82; THBS1; SERPINB5; DDB2; RRM2/RRM2B; SESN3/SESN1/SESN2; PTEN; TSC2; STEAP3; MDM2; COP1; RCHY1; CCNG1/CCNG2; PPM1D; TP73; SIVA1; AIFM2; ZNF385A
- SFN -| the complex of CDK1/102142638 [CDK1] + CCNB1/CCNB2
- CDKN1A -| the complex of CDK4/CDK6 + CCND1/CCND2/CCND3; the complex of CDK2 + CCNE1/CCNE2
- GADD45B/GADD45A/GADD45G -| the complex of CDK1/102142638 [CDK1] + CCNB1/CCNB2
- TNFRSF10B/TNFRSF10A ..> CASP8
- CASP8 -> CASP3
- SIVA1 -| BCL2
- BCL2 -| BAX
- SIAH1/102147140 [SIAH1] ..> CYCS group (CYCS, 102117102 [CYC], 102120841 [CYC], 102123704 [CYC], 102125088 [CYC], 102127614 [CYC], 102136392 [CYC], 102141866 [CYC], 107127908 [CYC], 107130218 [CYC])
- CYCS group -> CASP9
- CASP9 -> CASP3
- IGFBP3 -| IGF1
- ATR -> CHEK1; TP53 (phosphorylation)
- CHEK1 -> TP53 (phosphorylation)
- BBC3 => TP53; TP53AIP1
- TP53AIP1 ..> CYCS group
- BID ..> CYCS group
- APAF1 -> CASP9
- MDM4 -> MDM2
- MDM4 -| TP53
- PPP1R13L -| TP53

Genes
- SESN3 (101865074): sestrin-3 isoform X1 [K10141]
- RRM2 (101865103): ribonucleoside-diphosphate reductase subunit M2 [K10808; EC 1.17.4.1]
- CASP8 (101865354): caspase-8 isoform X3 [K04398; EC 3.4.22.61]
- PERP (101865419): p53 apoptosis effector related to PMP-22 [K10136]
- RRM2B (101865579): LOW QUALITY PROTEIN: ribonucleoside-diphosphate reductase subunit M2 B [K10808; EC 1.17.4.1]
- ZNF385A (101865689): zinc finger protein 385A isoform X1 [K26543]
- SESN1 (101865915): sestrin-1 isoform X2 [K10141]
- CCND3 (101865999): G1/S-specific cyclin-D3 isoform X1 [K10152]
- CCNG1 (101866042): cyclin-G1 [K10145]
- SHISA5 (101866059): protein shisa-5 isoform X3 [K10135]
- SESN2 (101866115): sestrin-2 isoform X1 [K20394]
- GORAB (101866991): RAB6-interacting golgin isoform X1 [K19748]
- PTEN (101867036): phosphatidylinositol 3,4,5-trisphosphate 3-phosphatase and dual-specificity protein phosphatase PTEN [K01110; EC 3.1.3.16, 3.1.3.48, 3.1.3.67]
- PPM1D (101925383): protein phosphatase 1D [K10147; EC 3.1.3.16]
- CDK4 (101925733): cyclin-dependent kinase 4 [K02089; EC 2.7.11.22]
- CCNB2 (101925942): G2/mitotic-specific cyclin-B2 [K21770]
- CHEK1 (101926004): serine/threonine-protein kinase Chk1 isoform X3 [K02216; EC 2.7.11.1]
- ATR (101926636): serine/threonine-protein kinase ATR isoform X1 [K06640; EC 2.7.11.1]
- CDK1 (101926839): cyclin-dependent kinase 1 [K02087; EC 2.7.11.22, 2.7.11.23]
- GADD45B (102115080): growth arrest and DNA damage-inducible protein GADD45 beta [K04402]
- 102117102: cytochrome c [K08738]
- PPP1R13L (102118559): RelA-associated inhibitor [K27356]
- CCND2 (102119572): G1/S-specific cyclin-D2 isoform X1 [K10151]
- BBC3 (102119825): bcl-2-binding component 3 isoform X3 [K10132]
- PMAIP1 (102120192): phorbol-12-myristate-13-acetate-induced protein 1 isoform X2 [K10131]
- CYCS (102120205): cytochrome c [K08738]
- ZMAT3 (102120315): zinc finger matrin-type protein 3 isoform X1 [K10137]
- 102120841: cytochrome c [K08738]
- CCNB1 (102122330): G2/mitotic-specific cyclin-B1 [K05868]
- RPRM (102122897): protein reprimo [K10128]
- CHEK2 (102122988): serine/threonine-protein kinase Chk2 isoform X1 [K06641; EC 2.7.11.1]
- CCNG2 (102123656): cyclin-G2 isoform X1 [K10146]
- 102123704: cytochrome c [K08738]
- DDB2 (102124623): DNA damage-binding protein 2 isoform X1 [K10140]
- TP73 (102124774): tumor protein p73 isoform X2 [K10148]
- 102125088: cytochrome c [K08738]
- CASP9 (102126830): caspase-9 isoform X1 [K04399; EC 3.4.22.62]
- 102127614: cytochrome c [K08738]
- IGF1 (102128018): insulin-like growth factor 1 isoform X3 [K05459]
- GADD45A (102128083): growth arrest and DNA damage-inducible protein GADD45 alpha [K04402]
- 102128861: etoposide-induced 2.4 mRNA [K10134]
- ADGRB1 (102129770): adhesion G protein-coupled receptor B1 isoform X3 [K04596]
- MDM4 (102129859): protein Mdm4 isoform X2 [K10127]
- THBS1 (102130245): thrombospondin-1 [K16857]
- GTSE1 (102130435): G2 and S phase-expressed protein 1 isoform X1 [K10129]
- BAX (102132255): apoptosis regulator BAX isoform X7 [K02159]
- TNFRSF10B (102133727): tumor necrosis factor receptor superfamily member 10B isoform X1 [K04722]
- SFN (102133867): 14-3-3 protein sigma [K06644]
- PIDD1 (102134073): p53-induced death domain-containing protein 1 isoform X1 [K10130]
- CD82 (102134214): CD82 antigen isoform X1 [K06509]
- COP1 (102135100): E3 ubiquitin-protein ligase COP1 isoform X3 [K10143; EC 2.3.2.27]
- CCND1 (102135329): G1/S-specific cyclin-D1 [K04503]
- GADD45G (102135480): growth arrest and DNA damage-inducible protein GADD45 gamma [K04402]
- EI24 (102135720): etoposide-induced protein 2.4 homolog isoform X1 [K10134]
- STEAP3 (102135939): metalloreductase STEAP3 isoform X1 [K10142; EC 1.16.1.-]
- TP53 (102135998): cellular tumor antigen P53 [K04451]
- CDKN1A (102136063): cyclin-dependent kinase inhibitor 1 [K06625]
- MDM2 (102136323): E3 ubiquitin-protein ligase Mdm2 isoform X1 [K06643; EC 2.3.2.27]
- 102136392: cytochrome c [K08738]
- SERPINB5 (102136678): serpin B5 [K10139]
- APAF1 (102137473): apoptotic protease-activating factor 1 isoform X1 [K02084]
- ATM (102137525): serine-protein kinase ATM isoform X5 [K04728; EC 2.7.11.1]
- AIFM2 (102137575): ferroptosis suppressor protein 1 isoform X1 [K22745]
- TP53AIP1 (102137662): LOW QUALITY PROTEIN: p53-regulated apoptosis-inducing protein 1 [K13773]
- CCNE1 (102137714): G1/S-specific cyclin-E1 isoform X1 [K06626]
- BCL2 (102138212): apoptosis regulator Bcl-2 [K02161]
- CCNE2 (102138564): G1/S-specific cyclin-E2 isoform X3 [K06626]
- CDK2 (102139233): cyclin-dependent kinase 2 isoform X1 [K02206; EC 2.7.11.22]
- TP53I3 (102139392): quinone oxidoreductase PIG3 isoform X2 [K10133; EC 1.6.5.5]
- TNFRSF10A (102139560): tumor necrosis factor receptor superfamily member 10A [K04722]
- TSC2 (102140628): tuberin isoform X1 [K07207]
- CDK6 (102140874): cyclin-dependent kinase 6 [K02091; EC 2.7.11.22]
- SIVA1 (102141749): apoptosis regulatory protein Siva isoform X2 [K22744]
- 102141866: cytochrome c [K08738]
- 102142638: LOW QUALITY PROTEIN: cyclin-dependent kinase 1 [K02087; EC 2.7.11.22, 2.7.11.23]
- BID (102143226): BH3-interacting domain death agonist isoform X2 [K04726]
- SIAH1 (102143770): E3 ubiquitin-protein ligase SIAH1 isoform X4 [K04506; EC 2.3.2.27]
- IGFBP3 (102144139): insulin-like growth factor-binding protein 3 [K10138]
- CASP3 (102144182): caspase-3 isoform X1 [K02187; EC 3.4.22.56]
- RCHY1 (102144301): RING finger and CHY zinc finger domain-containing protein 1 isoform X1 [K10144; EC 2.3.2.27]
- SERPINE1 (102147003): plasminogen activator inhibitor 1 [K03982]
- 102147140: E3 ubiquitin-protein ligase SIAH1-like [K04506; EC 2.3.2.27]
- 107127908: cytochrome c [K08738]
- 107130218: cytochrome c [K08738]
- FAS (135964343): tumor necrosis factor receptor superfamily member 6 isoform X1 [K04390]

Related pathways
- Cell cycle; Apoptosis; Cellular senescence

References
- Levine AJ et al. The P53 pathway: what questions remain to be explored? Cell Death Differ 13:1027-36 (2006) doi:10.1038/sj.cdd.4401910
- Harris SL and Levine AJ. The p53 pathway: positive and negative feedback loops. Oncogene 24:2899-908 (2005) doi:10.1038/sj.onc.1208615
- Balint E E and Vousden KH. Activation and activities of the p53 tumour suppressor protein. Br J Cancer 85:1813-23 (2001) doi:10.1054/bjoc.2001.2128
- Taylor WR and Stark GR. Regulation of the G2/M transition by p53. Oncogene 20:1803-15 (2001) doi:10.1038/sj.onc.1204252
- Hofseth LJ et al. p53: 25 years after its discovery. Trends Pharmacol Sci 25:177-81 (2004) doi:10.1016/j.tips.2004.02.009
- Pietenpol JA and Stewart ZA. Cell cycle checkpoint signaling: cell cycle arrest versus apoptosis. Toxicology 181-182:475-81 (2002) doi:10.1016/S0300-483X(02)00460-2
- Tokino T and Nakamura Y. The role of p53-target genes in human cancer. Crit Rev Oncol Hematol 33:1-6 (2000) doi:10.1016/S1040-8428(99)00051-7
- Hermeking H and Benzinger A. 14-3-3 proteins in cell cycle regulation. Semin Cancer Biol 16:183-92 (2006) doi:10.1016/j.semcancer.2006.03.002
- Sherr CJ. Divorcing ARF and p53: an unsettled case. Nat Rev Cancer 6:663-73 (2006) doi:10.1038/nrc1954
- Feng Z et al. The regulation of AMPK beta1, TSC2, and PTEN expression by p53: stress, cell and tissue specificity, and the role of these gene products in modulating the IGF-1-AKT-mTOR pathways. Cancer Res 67:3043-53 (2007) doi:10.1158/0008-5472.CAN-06-4149
- Resnick-Silverman L and Manfredi JJ. Two Faces of SIVA. Cancer Discov 5:581-3 (2015) doi:10.1158/2159-8290.CD-15-0484
- Resch U et al. Siva1 is a XIAP-interacting protein that balances NFkappaB and JNK signalling to promote apoptosis. J Cell Sci 122:2651-61 (2009) doi:10.1242/jcs.049940
- Barkinge JL et al. The p53-induced Siva-1 plays a significant role in cisplatin-mediated apoptosis. J Carcinog 8:2 (2009) doi:10.4103/1477-3163.45389
- Ohiro Y et al. A novel p53-inducible apoptogenic gene, PRG3, encodes a homologue of the apoptosis-inducing factor (AIF). FEBS Lett 524:163-71 (2002) doi:10.1016/S0014-5793(02)03049-1
- Hu Y et al. Caspase cleavage of iASPP potentiates its ability to inhibit p53 and NF-kappaB. Oncotarget 6:42478-90 (2015) doi:10.18632/oncotarget.6478
